A KEGG organism pathway
Organism: Methylobacterium oryzae (Prokaryotes > Bacteria > Alphaproteobacteria > Methylobacterium)
The steps and any description are KEGG's general ones. This genome's genes are matched to them by orthology.

Reaction sequence 1 (genes listed for only part of it)
1. D-Galactose <=> alpha-D-Galactose (R10619, EC 5.1.3.3). Catalysed by aldose 1-epimerase: MOC_4817, MOC_1682.
2. alpha-D-Galactose => alpha-D-Galactose 1-phosphate. Reaction R01092. No gene is listed for this step.
3. alpha-D-Galactose 1-phosphate + UDP-glucose <=> UDP-alpha-D-galactose + D-Glucose 1-phosphate. Reaction R00955. No gene is listed for this step.
4. UDP-alpha-D-galactose <=> UDP-glucose. UDP-glucose <=> UDP-alpha-D-galactose (R00291, EC 5.1.3.2). Catalysed by UDP-glucose 4-epimerase: MOC_1401, galE (MOC_0039).

Further reactions
- 2-Dehydro-3-deoxy-D-galactonate => 2-Dehydro-3-deoxy-6-phospho-D-galactonate. ATP + 2-Dehydro-3-deoxy-D-galactonate <=> ADP + 2-Dehydro-3-deoxy-6-phospho-D-galactonate (R03387, EC 2.7.1.58). Catalysed by 2-dehydro-3-deoxygalactonokinase: MOC_0054.
- 2-Dehydro-3-deoxy-6-phospho-D-galactonate => D-Glyceraldehyde 3-phosphate. 2-Dehydro-3-deoxy-6-phospho-D-galactonate <=> Pyruvate + D-Glyceraldehyde 3-phosphate (R01064, EC 4.1.2.21). Catalysed by 2-dehydro-3-deoxyphosphogalactonate aldolase: MOC_0053.
- D-Galactose => D-Galactono-1,4-lactone. D-Galactose + NAD+ <=> D-Galactono-1,4-lactone + NADH + H+ (R01094, EC 1.1.1.48). Catalysed by D-galactose 1-dehydrogenase: MOC_1687.
- D-Galactose => D-Galactono-1,4-lactone. D-Galactose + NADP+ <=> D-Galactono-1,4-lactone + NADPH + H+ (R01097, EC 1.1.1.48). Catalysed by D-galactose 1-dehydrogenase: MOC_1687.
- alpha-D-Glucose <=> alpha-D-Glucose 6-phosphate. ATP + alpha-D-Glucose <=> ADP + alpha-D-Glucose 6-phosphate (R01786, EC 2.7.1.2). Catalysed by glucokinase: MOC_6072.
- Sucrose => D-Glucose + D-Fructose. Sucrose + H2O <=> D-Fructose + D-Glucose (R00801, EC 3.2.1.20). Catalysed by alpha-glucosidase: MOC_1978.
- D-Glucose 1-phosphate <=> UDP-glucose. UTP + D-Glucose 1-phosphate <=> Diphosphate + UDP-glucose (R00289, EC 2.7.7.9). Catalysed by UTP--glucose-1-phosphate uridylyltransferase: galU (MOC_0040).
- D-Glucose 1-phosphate <=> alpha-D-Glucose 6-phosphate (R00959, EC 5.4.2.2). Catalysed by phosphoglucomutase: MOC_2141.

Compounds on the reference map, across all species
UDP-glucose; D-Glucose; UDP-alpha-D-galactose; D-Fructose 6-phosphate; Sucrose; D-Fructose; D-Glucose 1-phosphate; Glycerone phosphate; Glycerol; D-Glyceraldehyde 3-phosphate; D-Galactose; myo-Inositol; D-Mannose; Lactose; alpha-D-Glucose; alpha-D-Galactose 1-phosphate; Raffinose; D-Glyceraldehyde; alpha-D-Glucose 6-phosphate; D-Sorbitol; D-Tagatose; D-Galactonate; alpha-D-Galactose; D-Tagatose 6-phosphate; D-Galactose 6-phosphate; N-Acetyl-D-galactosamine; 2-Dehydro-3-deoxy-D-galactonate; alpha-D-Galactosyl-(1->3)-1D-myo-inositol; 2-Dehydro-3-deoxy-6-phospho-D-galactonate; Stachyose; Galactitol; D-Galactosamine; D-Galactono-1,5-lactone; D-Galactono-1,4-lactone; UDP-alpha-D-galactofuranose; D-Tagatose 1,6-bisphosphate; Lactose 6'-phosphate; Melibiitol; Epimelibiose; 3-beta-D-Galactosyl-sn-glycerol; Melibiose; D-Gal alpha 1->6D-Gal alpha 1->6D-Glucose; Galactan; Galactitol 1-phosphate; N-Acetyl-D-galactosamine 6-phosphate; D-Galactosamine 6-phosphate

This pathway is Galactose metabolism - Methylobacterium oryzae.
KEGG pathway mor00052
Class: Metabolism > Carbohydrate metabolism

Related pathways
- Glycolysis / Gluconeogenesis; Pentose phosphate pathway; Pentose and glucuronate interconversions; Fructose and mannose metabolism; Amino sugar and nucleotide sugar metabolism
